Organism: Ceratophyllum demersum
Source: MapMan bin assignment (PLAZA 5.0)

Large subunit epsilon (2):
CDE02G1294 CDE06G2377

Large subunit beta (2):
CDE02G2668, CDE04G3650

Medium subunit mu (1):
CDE03G0315

Small subunit sigma (2):
CDE05G2264, CDE05G3423

MapMan bin: Vesicle trafficking > post-Golgi trafficking > clathrin coated vesicle (CCV) machinery > AP-4 vacuole cargo adaptor complex
Identifier: 22.3.1.5
Parent bin: Vesicle trafficking > post-Golgi trafficking > clathrin coated vesicle (CCV) machinery
Child terms with annotated genes: Vesicle trafficking > post-Golgi trafficking > clathrin coated vesicle (CCV) machinery > AP-4 vacuole cargo adaptor complex > large subunit epsilon (AP4E) (2); Vesicle trafficking > post-Golgi trafficking > clathrin coated vesicle (CCV) machinery > AP-4 vacuole cargo adaptor complex > large subunit beta (AP4B) (2); Vesicle trafficking > post-Golgi trafficking > clathrin coated vesicle (CCV) machinery > AP-4 vacuole cargo adaptor complex > medium subunit mu (AP4M) (1); Vesicle trafficking > post-Golgi trafficking > clathrin coated vesicle (CCV) machinery > AP-4 vacuole cargo adaptor complex > small subunit sigma (AP4S) (2)
